Phospholipid biosynthesis I

Organism: Arachis hypogaea
Source: Plant Reactome R-AHY-1119402; GO: phospholipid biosynthetic process (GO:0008654)

Inferred computationally, by protein orthology, from the curated rice pathway; names of forms and residue numbers follow that pathway's proteins.

Parent pathway: Fatty acid and lipid metabolism

Steps, following the curated links (steps without a link are placed after those that make their inputs):

Step 1: G3P from DHAP
Reaction: DHAP + H+ + NAD(P)H -> G3P + NAD(P)+
Location: cytosol
Where:
  DHAP = glycerone phosphate(2-)
  G3P = sn-glycerol 3-phosphate(2-)

Step 2: Synthesis of 1-acyl-sn-glycerol-3-phosphate
Reaction: G3P + acyl-CoA -> 1-acyl LPA + CoA-SH
Location: cytosol
Catalysed by: Homologues of Glycerol-3-phosphate-O-acyltransferase [endoplasmic reticulum membrane], glycerol-3-phosphate O-acyltransferase activity (EC 2.3.1.15)
Where:
  1-acyl LPA = 1-acyl-sn-glycerol 3-phosphate
  CoA-SH = coenzyme A(4-)
  Homologues of Glycerol-3-phosphate-O-acyltransferase = any of LOC112734611, LOC112796534, LOC112792399, LOC112741832

Step 3: Synthesis of phosphatidic acid
Reaction: 1-acyl LPA + acyl-CoA -> PA + CoA-SH
Location: cytosol
Catalysed by: Homologues of 1-acylglycerol-3-phosphate acyltransferase [endoplasmic reticulum membrane], 1-acylglycerol-3-phosphate O-acyltransferase activity (EC 2.3.1.51)
Where:
  PA = phosphatidate(2-)
  Homologues of 1-acylglycerol-3-phosphate acyltransferase = any of LOC112771961, arahy.Tifrunner.gnm2.ann2.Ah16g049300, LOC112727625, arahy.Tifrunner.gnm2.ann2.Ah06g110800, LOC112706652, LOC112745637
Next: step 4

Step 4: CDP-DAG synthesis
Reaction: CTP [cytosol] + PA [cytosol] -> CDP-DAG [endoplasmic reticulum membrane] + PPi [cytosol]
Catalysed by: Homologues of phosphatidate cytidylyltransferase [endoplasmic reticulum membrane], phosphatidate cytidylyltransferase activity (EC 2.7.7.41)
Where:
  CDP-DAG = CDP-diacylglycerol(2-)
  Homologues of phosphatidate cytidylyltransferase = any of arahy.Tifrunner.gnm2.ann2.Ah14g068300, arahy.Tifrunner.gnm2.ann2.Ah04g053800, arahy.Tifrunner.gnm2.ann2.Ah17g029400, LOC112795988, LOC112701911, arahy.Tifrunner.gnm2.ann2.Ah04g055300, arahy.Tifrunner.gnm2.ann2.Ah04g055500, LOC112795983, arahy.Tifrunner.gnm2.ann2.Ah04g054000
Next: step 5
Leads on, in another pathway, to: CDP-diacylglycerol+glycerol-3-phosphate-->phosphatidylglycerol phosphate+CMP (in Cardiolipin biosynthesis)

Step 5: Synthesis of phosphatidylserine
Reaction: L-Ser [cytosol] + CDP-DAG [endoplasmic reticulum membrane] -> CMP [cytosol] + PS [endoplasmic reticulum membrane]
Catalysed by: Homologues of CDP-DAG-serine O-phosphatidyltransferase [endoplasmic reticulum membrane], CDP-diacylglycerol-serine O-phosphatidyltransferase activity (EC 2.7.8.8)
Where:
  L-Ser = L-serine zwitterion
  CMP = cytidine 5'-monophosphate(2-)
  PS = 3-sn-phosphatidyl-L-serine
  Homologues of CDP-DAG-serine O-phosphatidyltransferase = any of LOC112775326, LOC112712020

Step 6: Decarboxylation of phosphatidylserine
Reaction: PS [mitochondrial inner membrane] -> PE [mitochondrial inner membrane] + CO2 [mitochondrial matrix]
Catalysed by: Phosphatidylserine decarboxylase [mitochondrial inner membrane], phosphatidylserine decarboxylase activity (EC 4.1.1.65)
Where:
  PE = phosphatidylethanolamine zwitterion
  Phosphatidylserine decarboxylase = any of Homologues of Phosphatidylserine decarboxylase
  Homologues of Phosphatidylserine decarboxylase = any of LOC112749635, LOC112801502

Step 7: Synthesis of 1-acyl-sn-glycerol-3-phosphate
Reaction: acyl-CoA [chloroplast stroma] + G3P [chloroplast stroma] -> 1-acyl-sn-glycerol-3-phosphate [chloroplast envelope] + CoA-SH [chloroplast stroma]
Catalysed by: Homologues of Glycerol-3-phosphate-O-acyltransferase [chloroplast stroma], glycerol-3-phosphate O-acyltransferase activity (EC 2.3.1.15)

Step 8: Synthesis of phosphatidic acid
Reaction: 1-acyl-sn-glycerol-3-phosphate [chloroplast envelope] + acyl-CoA [chloroplast stroma] -> PA [chloroplast envelope] + CoA-SH [chloroplast stroma]
Catalysed by: Homologues of 1-acylglycerol-3-phosphate acyltransferase [chloroplast envelope], 1-acylglycerol-3-phosphate O-acyltransferase activity (EC 2.3.1.51)

Step 9: DHAP from G3P
Reaction: G3P + NAD(P)+ -> DHAP + H+ + NAD(P)H
Location: cytosol
Catalysed by: Homologues of Glycerol-3-phosphate dehydrogenase, glycerol-3-phosphate dehydrogenase [NAD(P)+] activity (EC 1.1.1.94)
Where:
  Homologues of Glycerol-3-phosphate dehydrogenase = any of arahy.Tifrunner.gnm2.ann2.Ah16g428700, LOC112697275, LOC112710485, LOC112776434

Genes (34): LOC112697275, LOC112701911, LOC112703580, LOC112706652, LOC112710485, LOC112712020, LOC112714895, LOC112727625, LOC112734611, LOC112741832, LOC112745637, LOC112749635, LOC112771479, LOC112771961, LOC112775326, LOC112776434, LOC112782920, LOC112792399, LOC112795983, LOC112795988, LOC112796534, LOC112801502, arahy.Tifrunner.gnm2.ann2.Ah04g053800, arahy.Tifrunner.gnm2.ann2.Ah04g054000, arahy.Tifrunner.gnm2.ann2.Ah04g055300, arahy.Tifrunner.gnm2.ann2.Ah04g055500, arahy.Tifrunner.gnm2.ann2.Ah05g013500, arahy.Tifrunner.gnm2.ann2.Ah06g110800, arahy.Tifrunner.gnm2.ann2.Ah14g068300, arahy.Tifrunner.gnm2.ann2.Ah15g013500, arahy.Tifrunner.gnm2.ann2.Ah16g049300, arahy.Tifrunner.gnm2.ann2.Ah16g428700, arahy.Tifrunner.gnm2.ann2.Ah17g029400, arahy.Tifrunner.gnm2.ann2.Ah20g100900